A KEGG organism pathway
Organism: Burkholderia seminalis (Prokaryotes > Bacteria > Betaproteobacteria > Burkholderia)
Projected from a reference pathway through KEGG orthologs, so not all of it need apply to this organism.

[Reaction sequence 1]
1. D-Fructose 6-phosphate => D-Glucosamine 6-phosphate. L-Glutamine + D-Fructose 6-phosphate <=> L-Glutamate + D-Glucosamine 6-phosphate (R00768, EC 2.6.1.16). Catalysed by glutamine---fructose-6-phosphate transaminase (isomerizing): WJ12_14960, WJ12_14185, WJ12_06525, WJ12_25945, WJ12_22390.
2. D-Glucosamine 6-phosphate <=> alpha-D-Glucosamine 1-phosphate. alpha-D-Glucosamine 1-phosphate <=> D-Glucosamine 6-phosphate (R02060, EC 5.4.2.10). Catalysed by phosphoglucosamine mutase: glmM (WJ12_06380).
3. alpha-D-Glucosamine 1-phosphate => N-Acetyl-alpha-D-glucosamine 1-phosphate. Acetyl-CoA + alpha-D-Glucosamine 1-phosphate <=> CoA + N-Acetyl-alpha-D-glucosamine 1-phosphate (R05332, EC 2.3.1.157). Catalysed by bifunctional UDP-N-acetylglucosamine pyrophosphorylase / glucosamine-1-phosphate N-acetyltransferase: glmU (WJ12_14955).
4. N-Acetyl-alpha-D-glucosamine 1-phosphate => UDP-N-acetyl-alpha-D-glucosamine. UTP + N-Acetyl-alpha-D-glucosamine 1-phosphate <=> Diphosphate + UDP-N-acetyl-alpha-D-glucosamine (R00416, EC 2.7.7.23). Catalysed by bifunctional UDP-N-acetylglucosamine pyrophosphorylase / glucosamine-1-phosphate N-acetyltransferase: glmU.
5. UDP-N-acetyl-alpha-D-glucosamine => UDP-N-acetyl-3-(1-carboxyvinyl)-D-glucosamine. Phosphoenolpyruvate + UDP-N-acetyl-alpha-D-glucosamine <=> UDP-N-acetyl-3-(1-carboxyvinyl)-D-glucosamine + Orthophosphate (R00660, EC 2.5.1.7). Catalysed by UDP-N-acetylglucosamine 1-carboxyvinyltransferase: WJ12_27440, WJ12_01800.
6. UDP-N-acetyl-3-(1-carboxyvinyl)-D-glucosamine => UDP-N-acetylmuramate. UDP-N-acetylmuramate + NAD+ <=> UDP-N-acetyl-3-(1-carboxyvinyl)-D-glucosamine + NADH + H+ (R03191, EC 1.3.1.98). Catalysed by UDP-N-acetylmuramate dehydrogenase: WJ12_12835. Alternatively: UDP-N-acetylmuramate + NADP+ <=> UDP-N-acetyl-3-(1-carboxyvinyl)-D-glucosamine + NADPH + H+ (R03192, EC 1.3.1.98). Catalysed by UDP-N-acetylmuramate dehydrogenase: WJ12_12835.

[Reaction sequence 2]
1. 1,6-Anhydro-N-acetyl-beta-muramate => N-Acetylmuramic acid 6-phosphate. ATP + 1,6-Anhydro-N-acetyl-beta-muramate + H2O <=> ADP + N-Acetylmuramic acid 6-phosphate (R12755, EC 2.7.1.170). Catalysed by anhydro-N-acetylmuramic acid kinase: WJ12_03035.
2. N-Acetylmuramic acid 6-phosphate => N-Acetylmuramate. N-Acetylmuramic acid 6-phosphate + H2O <=> N-Acetylmuramate + Orthophosphate (R11785, EC 3.1.3.105). Catalysed by N-acetyl-D-muramate 6-phosphate phosphatase: WJ12_04805.
3. N-Acetylmuramate => N-Acetylmuramic acid alpha-1-phosphate. N-Acetylmuramate + ATP <=> N-Acetylmuramic acid alpha-1-phosphate + ADP (R11024, EC 2.7.1.221). Catalysed by N-acetylmuramate 1-kinase: WJ12_13570.
4. N-Acetylmuramic acid alpha-1-phosphate => UDP-N-acetylmuramate. N-Acetylmuramic acid alpha-1-phosphate + UTP <=> UDP-N-acetylmuramate + Diphosphate (R11025, EC 2.7.7.99). Catalysed by N-acetyl-alpha-D-muramate 1-phosphate uridylyltransferase: WJ12_13575.

[Reaction sequence 3]
1. alpha-D-Glucose => alpha-D-Glucose 6-phosphate. ATP + alpha-D-Glucose <=> ADP + alpha-D-Glucose 6-phosphate (R01786, EC 2.7.1.2). Catalysed by glucokinase: WJ12_04415.
2. alpha-D-Glucose 6-phosphate <=> D-Glucose 1-phosphate. D-Glucose 1-phosphate <=> alpha-D-Glucose 6-phosphate (R00959, EC 5.4.2.2). Catalysed by phosphomannomutase / phosphoglucomutase: WJ12_04085.
3. D-Glucose 1-phosphate <=> UDP-glucose. UTP + D-Glucose 1-phosphate <=> Diphosphate + UDP-glucose (R00289, EC 2.7.7.9). Catalysed by UTP--glucose-1-phosphate uridylyltransferase: WJ12_07100, WJ12_25310, WJ12_18495.

[Reaction sequence 4]
1. D-Fructose 6-phosphate <=> D-Mannose 6-phosphate. D-Mannose 6-phosphate <=> D-Fructose 6-phosphate (R00772, EC 5.3.1.8). Catalysed by mannose-1-phosphate guanylyltransferase / mannose-6-phosphate isomerase: cpsB (WJ12_24250), WJ12_26495, cpsB (WJ12_18330), WJ12_04015.
2. D-Mannose 6-phosphate <=> D-Mannose 1-phosphate (R01818, EC 5.4.2.8). Catalysed by phosphomannomutase / phosphoglucomutase: WJ12_04085.
3. D-Mannose 1-phosphate <=> GDP-mannose. GTP + D-Mannose 1-phosphate <=> Diphosphate + GDP-mannose (R00885, EC 2.7.7.13). Catalysed by mannose-1-phosphate guanylyltransferase / mannose-6-phosphate isomerase: cpsB, WJ12_26495, WJ12_04015.

[Reaction sequence 5 (genes listed for only part of it)]
1. UDP-glucose => UDP-glucuronate. UDP-glucose + H2O + 2 NAD+ <=> UDP-glucuronate + 2 NADH + 2 H+ (R00286, EC 1.1.1.22). Catalysed by UDPglucose 6-dehydrogenase: WJ12_24260, WJ12_04875.
2. UDP-glucuronate => UDP-D-xylose. UDP-glucuronate <=> UDP-D-xylose + CO2 (R01384, EC 4.1.1.35). Catalysed by UDP-glucuronate decarboxylase: WJ12_00830, WJ12_17075.
3. UDP-D-xylose <=> UDP-L-arabinose. Reaction R01473. No gene is listed for this step.

[Further reactions]
- UDP-glucose <=> UDP-alpha-D-galactose (R00291, EC 5.1.3.2). Catalysed by UDP-glucose 4-epimerase: WJ12_04065.
- UDP-N-acetyl-alpha-D-glucosamine <=> UDP-N-acetyl-D-mannosamine (R00420, EC 5.1.3.14). Catalysed by UDP-N-acetylglucosamine 2-epimerase (non-hydrolysing): WJ12_06560.
- Chitin => N-Acetyl-D-glucosamine. Chitin + H2O <=> N-Acetyl-D-glucosamine + Chitin (R01206, EC 3.2.1.14). Catalysed by chitinase: WJ12_08260.
- N-Acetyl-D-glucosamine 6-phosphate => D-Glucosamine 6-phosphate. N-Acetyl-D-glucosamine 6-phosphate + H2O <=> D-Glucosamine 6-phosphate + Acetate (R02059, EC 3.5.1.25). Catalysed by N-acetylglucosamine-6-phosphate deacetylase: WJ12_14190.
- N-Acetyl-D-glucosamine => N-Acetyl-D-glucosamine 6-phosphate. Protein N(pi)-phospho-L-histidine + N-Acetyl-D-glucosamine <=> Protein histidine + N-Acetyl-D-glucosamine 6-phosphate (R05199, EC 2.7.1.193). Catalysed by N-acetylglucosamine PTS system EIICBA or EIICB component: WJ12_14175.
- N-Acetyl-D-glucosamine => N-Acetyl-alpha-D-glucosamine 1-phosphate. N-Acetyl-D-glucosamine + ATP <=> N-Acetyl-alpha-D-glucosamine 1-phosphate + ADP (R08968, EC 2.7.1.162, 2.7.1.-). Catalysed by N-acetylmuramate 1-kinase: WJ12_13570.
- D-Glucosamine => D-Glucosamine 6-phosphate. ATP + D-Glucosamine <=> ADP + D-Glucosamine 6-phosphate (R01961, EC 2.7.1.8). Catalysed by glucosamine kinase: WJ12_00885.
- Chitin => Chitobiose. Chitin + H2O <=> Chitobiose + Chitin (R02334, EC 3.2.1.14). Catalysed by chitinase: WJ12_08260.
- Chitobiose => N-Acetyl-D-glucosamine. Chitobiose + H2O <=> 2 N-Acetyl-D-glucosamine (R00022, EC 3.2.1.52). Catalysed by beta-N-acetylhexosaminidase: WJ12_05320; hexosaminidase: WJ12_14170.
- alpha-D-Glucose 6-phosphate <=> beta-D-Fructose 6-phosphate (R02740, EC 5.3.1.9). Catalysed by glucose-6-phosphate isomerase: WJ12_09605.
- alpha-D-Glucose 6-phosphate <=> D-Fructose 6-phosphate (R13199, EC 5.3.1.9). Catalysed by glucose-6-phosphate isomerase: WJ12_09605.
- D-Mannose => D-Mannose 6-phosphate. Protein N(pi)-phospho-L-histidine + D-Mannose <=> Protein histidine + D-Mannose 6-phosphate (R02630, EC 2.7.1.191). Catalysed by mannose PTS system EIIA component: WJ12_14380.
- D-Fructose => D-Fructose 6-phosphate. ATP + D-Fructose <=> ADP + D-Fructose 6-phosphate (R00760, EC 2.7.1.4). Catalysed by fructokinase: WJ12_14920, WJ12_13015, WJ12_07595.

[Other genes on the map]
- WJ12_09325: UDP-4-amino-4-deoxy-L-arabinose-oxoglutarate aminotransferase [K10012; EC 2.4.2.53]
- WJ12_09340: chitin deacetylase [K13014; EC 3.5.1.-]
- WJ12_25280: GDP-mannose 4,6 dehydratase [K01711; EC 4.2.1.47]
- WJ12_04020: GDP-mannose 4,6 dehydratase [K01711; EC 4.2.1.47]
- WJ12_25275: epimerase [K22252; EC 1.1.1.135]
- WJ12_04025: GDP-mannose 4,6 dehydratase [K22252; EC 1.1.1.135]
- WJ12_12520: CDP-6-deoxy-delta-3,4-glucoseen reductase [K00523; EC 1.17.1.1]

Name of this pathway: Amino sugar and nucleotide sugar metabolism - Burkholderia seminalis
KEGG pathway bsem00520
Class: Metabolism > Glycan biosynthesis and metabolism

[Modules complete in this genome]
- UDP-Glc biosynthesis, Glc => UDP-Glc (M00549)
- UDP-GlcNAc biosynthesis, prokaryotes, Fru-6P => UDP-GlcNAc (M00909)
- UDP-MurNAc biosynthesis, Fru-6P => UDP-MurNAc (M00995)
- UDP-MurNAc biosynthesis, anhMurNAc => UDP-MurNAc (M00996)
- GDP-Man biosynthesis, Fru-6P => GDP-Man (M01000)
